One subsystem of AGORA2 Staphylococcus succinus subsp casei DSM 15096, a genome-scale metabolic model of Staphylococcus succinus subsp casei DSM 15096, version 2.01: 22 reactions and 17 genes.

reaction | equation | compartment | EC | gene rule | PMID
4-amino-4-deoxychorismate synthase | chorismate + L-glutamine => 4-amino-4-deoxychorismate + L-glutamate | cytosol | 2.6.1.85 | CD110_RS04335 or CD110_RS12115 or CD110_RS04340 | -
4-aminobenzoate synthase | 4-amino-4-deoxychorismate => 4-Aminobenzoate + H+ + Pyruvate | cytosol | 4.1.3.38 | CD110_RS04345 | -
dihydropteroate synthase | 2-Amino-4-hydroxy-6-hydroxymethyl-7,8-dihydropteridine + 4-Aminobenzoate => Dihydropteroate + H2O | cytosol | 2.5.1.15 | CD110_RS00455 | -
dihydrofolate synthase | ATP + Dihydropteroate + L-glutamate => ADP + 7,8-Dihydrofolate + H+ + phosphate | cytosol | 6.3.2.12 | CD110_RS09600 and CD110_RS09600 | -
dihydrofolate reductase | 7,8-Dihydrofolate + NADP+ <=> Folate + NADPH | cytosol | 1.5.1.3 | CD110_RS06975 | -
Dihydrofolate Reductase | 7,8-Dihydrofolate + H+ + NADPH <=> NADP+ + 5,6,7,8-Tetrahydrofolate | cytosol | 1.5.1.3 | CD110_RS06975 | -
TetrahydrofolateL-glutamate gamma-ligase (ADP-forming) | ATP + L-glutamate + 5,6,7,8-Tetrahydrofolate => ADP + H+ + phosphate + Tetrahydrofolyl-[Glu](2) | cytosol | 6.3.2.17 | CD110_RS09600 and CD110_RS09600 | -
Formate-Tetrahydrofolate Ligase | ATP + Formate + 5,6,7,8-Tetrahydrofolate => 10-Formyltetrahydrofolate + ADP + phosphate | cytosol | 6.3.2.17 | CD110_RS10405 | -
Folylpolyglutamate Synthetase (10Fthf) | 10-Formyltetrahydrofolate + ATP + 4 L-glutamate => 10-formyltetrahydrofolate-[Glu](5) + ADP + 3 H2O + H+ + phosphate | cytosol | 6.3.2.17 | CD110_RS09600 and CD110_RS09600 | -
formyltetrahydrofolate deformylase | 10-Formyltetrahydrofolate + H2O => Formate + H+ + 5,6,7,8-Tetrahydrofolate | cytosol | 3.5.1.10 | CD110_RS13905 | -
Methenyltetrahydrofolate Cyclohydrolase | H2O + 5,10-Methenyltetrahydrofolate <=> 10-Formyltetrahydrofolate + H+ | cytosol | 3.5.4.9 | CD110_RS10405 or (CD110_RS06370 and CD110_RS06370) | -
dihydropteroate synthase | 2-Amino-4-hydroxy-6-hydroxymethyl-7,8-dihydropteridine diphosphate + 4-Aminobenzoate => Dihydropteroate + Diphosphate | cytosol | 2.5.1.15 | CD110_RS00455 | -
alkaline phosphatase (Dihydroneopterin) | 7,8-dihydroneopterin 3-triphosphate(4-) + 3 H2O => Dihydroneopterin + 2 H+ + 3 phosphate | cytosol | 3.1.3.1 | CD110_RS13330 or CD110_RS08530 | -
dihydroneopterin aldolase | Dihydroneopterin => 2-Amino-4-hydroxy-6-hydroxymethyl-7,8-dihydropteridine + glycolaldehyde | cytosol | 4.1.2.25 | CD110_RS00450 | -
2-amino-4-hydroxy-6-hydroxymethyldihydropteridine diphosphokinase | 2-Amino-4-hydroxy-6-hydroxymethyl-7,8-dihydropteridine + ATP => 2-Amino-4-hydroxy-6-hydroxymethyl-7,8-dihydropteridine diphosphate + AMP + H+ | cytosol | 2.7.6.3 | CD110_RS00445 | -
5-Formethyltetrahydrofolate Cyclo-Ligase | 5-formyltetrahydrofolate(2-) + ATP => ADP + 5,10-Methenyltetrahydrofolate + phosphate | cytosol | 6.3.3.2 | CD110_RS10910 | -
Methylenetetrahydrofolate Dehydrogenase (NADP) | 5,10-Methylenetetrahydrofolate + NADP+ <=> 5,10-Methenyltetrahydrofolate + NADPH | cytosol | 1.5.1.5 | CD110_RS06370 and CD110_RS06370 | -
methylenetetrahydrofolate reductase NADPH2 | 5-Methyltetrahydrofolate + NADP+ <=> 2 H+ + 5,10-Methylenetetrahydrofolate + NADPH | cytosol | 1.5.1.20 | CD110_RS05980 | -
GTP 7, 8-8, 9-Dihydrolase | GTP + H2O => Formamidopyrimidine nucleoside triphosphate | cytosol | 3.5.4.16 | CD110_RS03585 | -
Formamidopyrimidine Nucleoside Triphosphate 7, 8-8, 9-Dihydrolase | Formamidopyrimidine nucleoside triphosphate + H2O => 2,5-Diaminopyrimidine nucleoside triphosphate + Formate + H+ | cytosol | 3.5.4.16 | CD110_RS03585 | -
GTP 7, 8-8, 9-Dihydrolase | 2,5-Diaminopyrimidine nucleoside triphosphate => 2,5-Diamino-6-(5-triphosphoryl-3,4-trihydroxy-2-oxopentyl)- amino-4-oxopyrimidine | cytosol | 3.5.4.16 | CD110_RS03585 | -
2-Amino-4-Hydroxy-6- (Erythro-1, 2, 3-Trihydroxypropyl) Dihydropteridine Triphosphate 7, 8-8, 9-Dihydrolase | 7,8-dihydroneopterin 3-triphosphate(4-) + H2O => 2,5-Diamino-6-(5-triphosphoryl-3,4-trihydroxy-2-oxopentyl)- amino-4-oxopyrimidine | cytosol | 3.5.4.16 | CD110_RS03585 | -

Genes: CD110_RS04345, CD110_RS04335, CD110_RS12115, CD110_RS04340, CD110_RS13330, CD110_RS08530, CD110_RS06975, CD110_RS09600, CD110_RS00450, CD110_RS00455, CD110_RS10910, CD110_RS13905, CD110_RS10405, CD110_RS00445, CD110_RS05980, CD110_RS06370, CD110_RS03585

Subsystem: Folate metabolism